Lysine biosynthesis - Natronococcus occultus
KEGG pathway nou00300
Organism: Natronococcus occultus (Prokaryotes > Archaea > Methanobacteriota > Natronococcus)
Projected from a reference pathway through KEGG orthologs, so not all of it need apply to this organism.
Class: Metabolism > Amino acid metabolism

## Lysine biosynthesis, succinyl-DAP pathway, aspartate => lysine (module M00016, partly present)
1. L-Aspartate => 4-Phospho-L-aspartate. ATP + L-Aspartate <=> ADP + 4-Phospho-L-aspartate (R00480, EC 2.7.2.4). Catalysed by aspartate kinase: Natoc_0006.
2. 4-Phospho-L-aspartate => L-Aspartate 4-semialdehyde. L-Aspartate 4-semialdehyde + Orthophosphate + NADP+ <=> 4-Phospho-L-aspartate + NADPH + H+ (R02291, EC 1.2.1.11). Catalysed by aspartate-semialdehyde dehydrogenase: Natoc_3830.
3. L-Aspartate 4-semialdehyde => (2S,4S)-4-Hydroxy-2,3,4,5-tetrahydrodipicolinate. L-Aspartate 4-semialdehyde + Pyruvate <=> (2S,4S)-4-Hydroxy-2,3,4,5-tetrahydrodipicolinate + H2O (R10147, EC 4.3.3.7). Catalysed by 4-hydroxy-tetrahydrodipicolinate synthase: Natoc_0721, Natoc_1564, Natoc_2164.
4. (2S,4S)-4-Hydroxy-2,3,4,5-tetrahydrodipicolinate => 2,3,4,5-Tetrahydrodipicolinate. 2,3,4,5-Tetrahydrodipicolinate + NAD+ + H2O <=> (2S,4S)-4-Hydroxy-2,3,4,5-tetrahydrodipicolinate + NADH + H+ (R04198, EC 1.17.1.8). Catalysed by 4-hydroxy-tetrahydrodipicolinate reductase: Natoc_0722. Alternatively: 2,3,4,5-Tetrahydrodipicolinate + NADP+ + H2O <=> (2S,4S)-4-Hydroxy-2,3,4,5-tetrahydrodipicolinate + NADPH + H+ (R04199, EC 1.17.1.8). Catalysed by 4-hydroxy-tetrahydrodipicolinate reductase: Natoc_0722.
5. 2,3,4,5-Tetrahydrodipicolinate => N-Succinyl-2-L-amino-6-oxoheptanedioate. Succinyl-CoA + 2,3,4,5-Tetrahydrodipicolinate + H2O <=> CoA + N-Succinyl-2-L-amino-6-oxoheptanedioate (R04365, EC 2.3.1.117). Catalysed by 2,3,4,5-tetrahydropyridine-2,6-dicarboxylate N-succinyltransferase: Natoc_0723.
6. N-Succinyl-2-L-amino-6-oxoheptanedioate <=> N-Succinyl-LL-2,6-diaminoheptanedioate. Reaction R04475. No gene is listed for this step.
7. N-Succinyl-LL-2,6-diaminoheptanedioate => LL-2,6-Diaminoheptanedioate. N-Succinyl-LL-2,6-diaminoheptanedioate + H2O <=> Succinate + LL-2,6-Diaminoheptanedioate (R02734, EC 3.5.1.18). Catalysed by succinyl-diaminopimelate desuccinylase: Natoc_0765.
8. LL-2,6-Diaminoheptanedioate <=> meso-2,6-Diaminoheptanedioate. Reaction R02735. No gene is listed for this step.
9. meso-2,6-Diaminoheptanedioate => L-Lysine. meso-2,6-Diaminoheptanedioate <=> L-Lysine + CO2 (R00451, EC 4.1.1.20). Catalysed by diaminopimelate decarboxylase: Natoc_0763.

## Lysine biosynthesis, mediated by LysW, 2-aminoadipate => lysine (module M00031, partly present)
1. L-2-Aminoadipate => LysW-gamma-L-alpha-aminoadipate. Reaction R09775. No gene is listed for this step.
2. LysW-gamma-L-alpha-aminoadipate => LysW-gamma-L-alpha-aminoadipyl 6-phosphate. LysW-gamma-L-alpha-aminoadipate + ATP <=> LysW-gamma-L-alpha-aminoadipyl 6-phosphate + ADP (R09776, EC 2.7.2.17). Catalysed by [amino group carrier protein]-L-2-aminoadipate/L-glutamate 6-kinase: Natoc_0150.
3. LysW-gamma-L-alpha-aminoadipyl 6-phosphate => LysW-gamma-L-alpha-aminoadipate 6-semialdehyde. LysW-gamma-L-alpha-aminoadipyl 6-phosphate + NADPH + H+ <=> LysW-gamma-L-alpha-aminoadipate 6-semialdehyde + NADP+ + Orthophosphate (R09777, EC 1.2.1.103). Catalysed by [amino group carrier protein]-6-phospho-L-2-aminoadipate/5-phospho-L-glutamate reductase: Natoc_0149.
4. LysW-gamma-L-alpha-aminoadipate 6-semialdehyde => LysW-gamma-L-lysine. LysW-gamma-L-alpha-aminoadipate 6-semialdehyde + L-Glutamate <=> LysW-gamma-L-lysine + 2-Oxoglutarate (R09778, EC 2.6.1.118). Catalysed by [amino-group carrier protein]-gamma-(L-lysyl/L-ornithyl)-L-glutamate aminotransferase: Natoc_0151.
5. LysW-gamma-L-lysine => L-Lysine. LysW-gamma-L-lysine + H2O <=> L-Lysine + alpha-Aminoadipate carrier protein LysW (R09779, EC 3.5.1.130). Catalysed by [amino group carrier protein]-lysine/ornithine hydrolase: Natoc_0152.

## Further reactions
  L-Homoserine <=> L-Aspartate 4-semialdehyde. L-Homoserine + NAD+ <=> L-Aspartate 4-semialdehyde + NADH + H+ (R01773, EC 1.1.1.3). Catalysed by homoserine dehydrogenase: Natoc_2126.
  L-Homoserine <=> L-Aspartate 4-semialdehyde. L-Homoserine + NADP+ <=> L-Aspartate 4-semialdehyde + NADPH + H+ (R01775, EC 1.1.1.3). Catalysed by homoserine dehydrogenase: Natoc_2126.

## Other genes on the map
  Natoc_0147: lysine biosynthesis protein LysW [K05826]
